Organism: Helianthus annuus
Source: MapMan bin assignment (PLAZA 5.0)

Genes assigned to this bin (1):
- HanXRQChr16g0500581

MapMan bin: RNA processing > organelle machinery > RNA modification > C-to-U RNA editing > PPR-type RNA editing factor activities > RNA editing factor (ECB2/VAC1)
Identifier: 16.11.3.3.4.42
Parent bin: RNA processing > organelle machinery > RNA modification > C-to-U RNA editing > PPR-type RNA editing factor activities
